Pentose phosphate pathway in Dyella telluris

Class: Carbohydrate degradation. Proteins placed by automatic annotation (unreviewed entries).

Sub-pathway: D-ribose 5-phosphate from D-ribulose 5-phosphate (non-oxidative stage)
Step 1 of 1: ribose-5-phosphate isomerase (EC 5.3.1.6). Genes: rpiA (H8F01_12550, A0A7G8PZK5)
  aldehydo-D-ribose 5-phosphate = D-ribulose 5-phosphate [RHEA:14657]

Sub-pathway: D-glyceraldehyde 3-phosphate and beta-D-fructose 6-phosphate from D-ribose 5-phosphate and D-xylulose 5-phosphate (non-oxidative stage)
Step 2 of 3: transaldolase (EC 2.2.1.2). Genes: tal (H8F01_06950, A0A7G8Q7U3)
  D-sedoheptulose 7-phosphate + D-glyceraldehyde 3-phosphate = D-erythrose 4-phosphate + beta-D-fructose 6-phosphate [RHEA:17053]

Sub-pathway: D-ribulose 5-phosphate from D-glucose 6-phosphate (oxidative stage)
Step 1 of 3: glucose-6-phosphate dehydrogenase (NADP(+)) (EC 1.1.1.49); glucose-6-phosphate dehydrogenase [NAD(P)(+)] (EC 1.1.1.363). Genes: zwf (H8F01_09665, A0A7G8QAF8)
  D-glucose 6-phosphate + NADP(+) = 6-phospho-D-glucono-1,5-lactone + NADPH + H(+) [RHEA:15841]
Step 2 of 3: 6-phosphogluconolactonase (EC 3.1.1.31). Genes: pgl (H8F01_09660, A0A7G8Q986)
  6-phospho-D-glucono-1,5-lactone + H2O = 6-phospho-D-gluconate + H(+) [RHEA:12556]
Step 3 of 3: phosphogluconate dehydrogenase (NADP(+)-dependent, decarboxylating) (EC 1.1.1.44). Genes: gndA (H8F01_11220, A0A7G8PYW6)
  6-phospho-D-gluconate + NADP(+) = D-ribulose 5-phosphate + CO2 + NADPH [RHEA:10116]
